KRT85: predicted functional interactions
Reactome functional interaction network. Organism: Homo sapiens.

- KRT85 has a predicted functional interaction (classifier score) with KRT6B (0.89).